Sodium-coupled sulphate, di- and tri-carboxylate transporters

Organism: Gallus gallus
Source: Reactome R-GGA-433137

Inferred computationally, by protein orthology, from the curated human pathway; names of forms and residue numbers follow that pathway's proteins.

Part of: SLC-mediated transport of inorganic anions

Evidence (PubMed): 16211368

Steps (the source gives no order):

Step 1. NaS1 co-transports sulphate and a sodium ion
Reaction: Na+ [extracellular region] + SO4(2-) [extracellular region] → SO4(2-) [cytosol] + Na+ [cytosol]
Catalyst: SLC13A1 [plasma membrane], sodium:sulfate symporter activity
Where:
  SO4(2-) = sulfate
Evidence (PubMed): 11161786

Step 2. NaS2 co-transports sulphate and two sodium ions
Reaction: 2 Na+ [extracellular region] + SO4(2-) [extracellular region] → SO4(2-) [cytosol] + 2 Na+ [cytosol]
Catalyst: SLC13A4 [plasma membrane], sodium:sulfate symporter activity
Evidence (PubMed): 10535998, 15607730

Participating genes (2): SLC13A1, SLC13A4